Organism: Streptococcus penaeicida. Proteins placed by automatic annotation (unreviewed entries).

Sub-pathway: IMP from hypoxanthine
Step 1 of 1: hypoxanthine phosphoribosyltransferase (EC 2.4.2.8). Genes: AT575_00125 (A0A2N8LEL2)
  GMP + diphosphate = guanine + 5-phospho-alpha-D-ribose 1-diphosphate [RHEA:25424]
  IMP + diphosphate = hypoxanthine + 5-phospho-alpha-D-ribose 1-diphosphate [RHEA:17973]

Pathway: IMP biosynthesis via salvage pathway (purine metabolism) in Streptococcus penaeicida.
